A KEGG organism pathway
Organism: Providencia heimbachae (Prokaryotes > Bacteria > Enterobacteria > Providencia)
The steps and any description are KEGG's general ones. This genome's genes are matched to them by orthology.

Reactions
* L-Glutamate => L-Glutamyl 5-phosphate. ATP + L-Glutamate <=> ADP + L-Glutamyl 5-phosphate (R00239, EC 2.7.2.11). Catalysed by glutamate 5-kinase: proB (NCTC12003_00897).
* L-Glutamyl 5-phosphate => L-Glutamate 5-semialdehyde. L-Glutamate 5-semialdehyde + Orthophosphate + NADP+ <=> L-Glutamyl 5-phosphate + NADPH + H+ (R03313, EC 1.2.1.41). Catalysed by glutamate-5-semialdehyde dehydrogenase: proA_2 (NCTC12003_00898).

Compounds on the reference map, across all species
CoA; L-Glutamate; Malonyl-CoA; L-Cysteine; L-Proline; Pantetheine; Pantetheine 4'-phosphate; L-Glutamate 5-semialdehyde; L-Glutamyl 5-phosphate; (S)-1-Pyrroline-5-carboxylate; Thienamycin; (5R)-Carbapen-2-em-3-carboxylate; Epithienamycin E; (2S,5S)-trans-Carboxymethylproline; (3S,5S)-Carbapenam-3-carboxylic acid; 8-Dehydroxythienamycin; Northienamycin; OA-6129 B1; OA-6129 B2; N-Acetylthienamycin; Epithienamycin F; OA-6129 A; OA-6129 C; MM 4550; Deacetylepithienamycin F; C20817; C20818; C20819; 2,3-Dihydrothienamycin; C20821; C20822; C20823

The pathway described above: Carbapenem biosynthesis - Providencia heimbachae
KEGG pathway phei00332
Class: Metabolism > Biosynthesis of other secondary metabolites

Carbapenems are broad-spectrum beta-lactam antibiotics, which are often considered as the antibiotics of last resort. A naturally occurring carbapenem, thienamycin, was first discovered in Streptomyces cattleya. This diagram shows how a simple carbapenem, carbapenem-3-carboxylate, is synthesized from malonyl-CoA and pyrroline-5-carboxylate. For structurally complex carbapenems, such as thienamycin, olivanic acid, epi-thienamycin and carbapenems of the OA-6129 group, uncertainty remains about the mechanism and timing for the inversion of the C-5 carbapenam bridgehead, the desaturation of the C-2/C-3 bond and the attachment of the C-2 and C-6 side chains.

Related pathways
* Arginine and proline metabolism
